Organism: Dictyocaulus viviparus. Proteins placed by automatic annotation (unreviewed entries).

Other members. Genes: DICVIV_10605 (A0A0D8XHY5)

Pathway: sulfate assimilation (sulfur metabolism) in Dictyocaulus viviparus.
